A KEGG organism pathway
Organism: Roseibium algicola (Prokaryotes > Bacteria > Alphaproteobacteria > Roseibium)
Genes are placed on KEGG's reference pathway by orthology. The organism may not use every step.

[Reactions]
* Acetyl phosphate <=> Acetate. ATP + Acetate <=> ADP + Acetyl phosphate (R00315, EC 2.7.2.1). Catalysed by acetate kinase: B0E33_07855.
* L-Glutamate => 2-Oxoglutarate. L-Glutamate + NAD+ + H2O <=> 2-Oxoglutarate + Ammonia + NADH + H+ (R00243, EC 1.4.1.2). Catalysed by glutamate dehydrogenase: B0E33_12845.
* Taurine => 5-L-Glutamyl-taurine. (5-L-Glutamyl)-peptide + Taurine <=> Peptide + 5-L-Glutamyl-taurine (R01687, EC 2.3.2.2). Catalysed by gamma-glutamyltranspeptidase / glutathione hydrolase: B0E33_11320, B0E33_13035, B0E33_13970.
* L-Alanine <=> Pyruvate. L-Alanine + NAD+ + H2O <=> Pyruvate + Ammonia + NADH + H+ (R00396, EC 1.4.1.1). Catalysed by alanine dehydrogenase: B0E33_21785.

Name of this pathway: Taurine and hypotaurine metabolism - Roseibium algicola
KEGG pathway lagg00430
Class: Metabolism > Metabolism of other amino acids
